Organism: Thermocrinis ruber. Proteins placed by automatic annotation (unreviewed entries).

Sub-pathway: 2-oxobutanoate from pyruvate
Step 1 of 3: (R)-citramalate synthase (EC 2.3.3.21). Genes: THERU_08045 (W0DI09)
  pyruvate + acetyl-CoA + H2O = (3R)-citramalate + CoA + H(+) [RHEA:19045]

Sub-pathway: L-isoleucine from 2-oxobutanoate
Step 1 of 4: acetolactate synthase (EC 2.2.1.6). Genes: THERU_02845 (W0DFY8), THERU_03265 (W0DG51)
  2 pyruvate + H(+) = (2S)-2-acetolactate + CO2 [RHEA:25249]
Step 2 of 4: ketol-acid reductoisomerase (NADP(+)) (EC 1.1.1.86); ketol-acid reductoisomerase [NAD(P)(+)] (EC 1.1.1.383). Genes: ilvC (THERU_03030, W0DBE0)
  (2R)-2,3-dihydroxy-3-methylbutanoate + NADP(+) = (2S)-2-acetolactate + NADPH + H(+) [RHEA:22068]
  (2R,3R)-2,3-dihydroxy-3-methylpentanoate + NADP(+) = (S)-2-ethyl-2-hydroxy-3-oxobutanoate + NADPH + H(+) [RHEA:13493]
Step 3 of 4: dihydroxy-acid dehydratase (EC 4.2.1.9). Genes: ilvD (THERU_01875, W0DAU0)
  (2R,3R)-2,3-dihydroxy-3-methylpentanoate = (S)-3-methyl-2-oxopentanoate + H2O [RHEA:27694]
  (2R)-2,3-dihydroxy-3-methylbutanoate = 3-methyl-2-oxobutanoate + H2O [RHEA:24809]
Step 4 of 4: branched-chain-amino-acid transaminase (EC 2.6.1.42). Genes: ilvE (THERU_07815, W0DI94)
  L-valine + 2-oxoglutarate = 3-methyl-2-oxobutanoate + L-glutamate [RHEA:24813]
  L-isoleucine + 2-oxoglutarate = (S)-3-methyl-2-oxopentanoate + L-glutamate [RHEA:24801]
  L-leucine + 2-oxoglutarate = 4-methyl-2-oxopentanoate + L-glutamate [RHEA:18321]

Pathway: L-isoleucine biosynthesis (amino-acid biosynthesis) in Thermocrinis ruber.
